Pyridoxal 5'-phosphate biosynthesis in Mediterraneibacter faecis

Class: Cofactor biosynthesis. Proteins placed by automatic annotation (unreviewed entries).

Member: pyridoxal 5'-phosphate synthase (glutamine hydrolyzing) (EC 4.3.3.6). Genes: pdxS (GMD21_02690, A0A844KAX9)
  aldehydo-D-ribose 5-phosphate + D-glyceraldehyde 3-phosphate + L-glutamine = pyridoxal 5'-phosphate + L-glutamate + phosphate + 3 H2O + H(+) [RHEA:31507]
